Aliivibrio_sp__S50_bc45__testmultiplegenomes_RAST_fbamodel_SEED_model (TheMEMOLab/SalmonMicrobialGenomeAtlas_SMGA): superpathway of chorismate metabolism
Organism: Aliivibrio sp.
5 reactions and 4 genes.
The model file names no subsystems; reactions are grouped by the subsystem or pathway that their identifiers have in BiGG, VMH, KEGG or MetaCyc, so a group may be only a fragment of its pathway.

reaction | equation | compartment | EC | gene rule | PMID
rxn08333_c0: 1,4-dihydroxy-2-naphthoate octaprenyltransferase | 1-4-Dihydroxy-2-naphthoate + Farnesylfarnesylgeraniol → CO2 + PPi + 2-Demethylmenaquinol 8 | cytosol_0 | 2.5.1.74 | Aliivibrio_sp._S50_bc45__testmultiplegenomes.RAST.CDS.734 | -
rxn08130_c0: S-adenosylmethione:2-demthylmenaquinole methyltransferase (menaquinone 8) | S-Adenosyl-L-methionine + 2-Demethylmenaquinol 8 ⇌ S-Adenosyl-homocysteine + H+ + Menaquinol 8 | cytosol_0 | 2.1.1.163 | Aliivibrio_sp._S50_bc45__testmultiplegenomes.RAST.CDS.577 | -
rxn08353_c0: 5 demethylubiquinone 8 methyltransferase | S-Adenosyl-L-methionine + 2-Octaprenyl-3-methyl-5-hydroxy-6-methoxy-1,4-benzoquinol ⇌ S-Adenosyl-homocysteine + H+ + Ubiquinol-8 | cytosol_0 | 2.1.1.64 | Aliivibrio_sp._S50_bc45__testmultiplegenomes.RAST.CDS.1757 | -
rxn09039_c0: 2-Octaprenyl-6-methoxy-benzoquinol methylase | S-Adenosyl-L-methionine + 2-Octaprenyl-6-methoxy-1,4-benzoquinol ⇌ S-Adenosyl-homocysteine + H+ + 2-Octaprenyl3-methyl-6-methoxy- 1,4-benzoquinol | cytosol_0 | 2.1.1.201 | Aliivibrio_sp._S50_bc45__testmultiplegenomes.RAST.CDS.577 | -
rxn00299_c0: GTP 7,8-8,9-dihydrolase | H2O + GTP → Formate + H+ + 7,8-Dihydroneopterin 3'-triphosphate | cytosol_0 | 3.5.4.16 | Aliivibrio_sp._S50_bc45__testmultiplegenomes.RAST.CDS.2307 | -